Organism: Micromonospora endophytica. Proteins placed by automatic annotation (unreviewed entries).

Sub-pathway: L-glutamate from L-proline
Step 1 of 2: proline dehydrogenase (EC 1.5.5.2). Genes: C1I93_09610 (A0A2W2DZD9)
  L-proline + a quinone = (S)-1-pyrroline-5-carboxylate + a quinol + H(+) [RHEA:23784]
Step 2 of 2: L-glutamate gamma-semialdehyde dehydrogenase (EC 1.2.1.88). Genes: pruA (C1I93_23705, A0A2W2BR06)
  L-glutamate 5-semialdehyde + NAD(+) + H2O = L-glutamate + NADH + 2 H(+) [RHEA:30235]

Pathway: L-proline degradation into L-glutamate (amino-acid degradation) in Micromonospora endophytica.
